Organism: Lotus japonicus
Source: MapMan bin assignment (PLAZA 5.0)

Genes assigned to this bin (1):
- Lj6g0020929

MapMan bin: Cell cycle organisation > organellar DNA replication > DNA primase and helicase (TWINKLE)
Identifier: 13.5.2
Parent bin: Cell cycle organisation > organellar DNA replication
